# RNA biosynthesis > RNA polymerase II-dependent transcription > RNA polymerase-II assembly and nuclear import > nuclear import factor (GPN3)

Organism: Lactuca sativa
Source: MapMan bin assignment (PLAZA 5.0)

Genes assigned to this bin (1):
- Lsat_1_v5_gn_9_17160

Identifier: 15.3.1.5
Parent bin: RNA biosynthesis > RNA polymerase II-dependent transcription > RNA polymerase-II assembly and nuclear import
